AGORA2 Lachnospiraceae nov ERR1203970: Respiration
Organism: Lachnospiraceae nov ERR1203970
5 reactions and 12 genes.
Reactions are grouped by the subsystem they have in other AGORA2 strains.

1. ATP synthase (four protons for one ATP), EC 3.6.3.14
   ADP [cytoplasm] + 4 H+ [extracellular] + phosphate [cytoplasm] → ATP [cytoplasm] + H2O [cytoplasm] + 3 H+ [cytoplasm]
   Genes: (ERR1203970.contigs.RAST.CDS.3048 or ERR1203970.contigs.RAST.CDS.2237) and unknown gene and (ERR1203970.contigs.RAST.CDS.2239 or ERR1203970.contigs.RAST.CDS.3050) and (ERR1203970.contigs.RAST.CDS.3051 or ERR1203970.contigs.RAST.CDS.2240) and ERR1203970.contigs.RAST.CDS.2236 and unknown genes and (ERR1203970.contigs.RAST.CDS.3049 or ERR1203970.contigs.RAST.CDS.2238) and unknown gene

2. cytochrome oxidase bd (ubiquinol-8: 2 protons), EC 1.10.3.14
   2 H+ [cytoplasm] + 0.5 O2 [cytoplasm] + Ubiquinol-8 [cytoplasm] → H2O [cytoplasm] + 2 H+ [extracellular] + Ubiquinone-8 [cytoplasm]
   Genes: ERR1203970.contigs.RAST.CDS.2368 and ERR1203970.contigs.RAST.CDS.2369 and unknown genes

3. NADH dehydrogenase (menaquinone-8 & 0 protons), EC 1.6.5.3
   H+ + Menaquinone 8 + NADH → Menaquinol 8 + NAD+  (cytoplasm)
   Genes: ERR1203970.contigs.RAST.CDS.1523

4. NADH dehydrogenase (ubiquinone-8 ), EC 1.6.5.3
   H+ + NADH + Ubiquinone-8 → NAD+ + Ubiquinol-8  (cytoplasm)
   Genes: ERR1203970.contigs.RAST.CDS.1523

5. NADH dehydrogenase (demethylmenaquinone-8 & 0 protons), EC 1.6.5.3
   2-Demethylmenaquinone 8 + H+ + NADH → 2-Demethylmenaquinol 8 + NAD+  (cytoplasm)
   Genes: ERR1203970.contigs.RAST.CDS.1523